A KEGG organism pathway
Organism: Triplophysa rosa (Eukaryotes > Animals > Fishes > Cypriniformes)
Derived from the reference map by orthology, which does not show that the pathway is active here.

Interactions and regulation (reference wiring, genes placed by orthology)
dchs1b/dchs2/dchs1a indirectly activates the complex of wwc1 + nf2a/nf2b + frmd6/zgc:172136.
rassf1 activates stk3.
stk3 activates lats2/lats1 and mob1a/mob1ba/mob1bb by phosphorylation.
lats2/lats1 inhibits yap1/wwtr1 by phosphorylation.
rassf6 inhibits stk3.
130565286 [FAT4] indirectly activates the complex of wwc1 + nf2a/nf2b + frmd6/zgc:172136.
csnk1e indirectly activates the complex of wwc1 + nf2a/nf2b + frmd6/zgc:172136.
wwc1 indirectly activates the complex of sav1 + stk3.
rassf2b/rassf4a/rassf2a inhibits stk3.
lats2/lats1 inhibits yap1 by phosphorylation.
ajuba/wtip/130558315 [AJUBA] inhibits sav1 and lats2/lats1.
yap1/wwtr1 binds tead3a group (tead3a, tead1a, tead1b, tead3b).
dchs1b/dchs2/dchs1a indirectly activates the complex of wwc1 + nf2a/nf2b.
130565286 [FAT4] indirectly activates the complex of wwc1 + nf2a/nf2b.
csnk1e indirectly activates the complex of wwc1 + nf2a/nf2b.
wwc1 indirectly activates the complex of sav1 + stk3.
yap1 binds tead3a group.
lats2/lats1 inhibits yap1.
pak1 indirectly activates tead3a group.

Genes
pak1 (130562771): serine/threonine-protein kinase PAK 1 [K04409; EC 2.7.11.1]
stk3 (130566821): serine/threonine kinase 3 [K04412]
mob1a (130565102): MOB kinase activator 1 [K06685]
mob1ba (130568553): MOB kinase activator 1 [K06685]
mob1bb (130570590): MOB kinase activator 1 [K06685]
lats2 (130555688): serine/threonine-protein kinase LATS1/2 [K08791; EC 2.7.11.1]
lats1 (130565869): serine/threonine-protein kinase LATS1/2 [K08791; EC 2.7.11.1]
csnk1e (130569580): casein kinase 1, epsilon [K08960; EC 2.7.11.1]
tead3a (130544958): transcriptional enhancer factor [K09448]
tead1a (130552192): transcriptional enhancer factor [K09448]
tead1b (130554377): transcriptional enhancer factor [K09448]
tead3b (130556590): transcriptional enhancer factor [K09448]
rassf1 (130549178): Ras association domain-containing protein 1 [K09850]
rassf2b (130546150): Ras association domain-containing protein 2/4 [K09851]
rassf4a (130559541): Ras association domain-containing protein 2/4 [K09851]
rassf2a (130567734): Ras association domain-containing protein 2/4 [K09851]
rassf6 (130550418): Ras association domain-containing protein 6 [K09854]
dchs1b (130545664): protocadherin-16/23 [K16507]
dchs2 (130552626): protocadherin-16/23 [K16507]
dchs1a (130564952): protocadherin-16/23 [K16507]
130565286: protocadherin Fat 4 [K16669]
ajuba (130558148): LIM domain-containing protein [K16682]
130558315: LIM domain-containing protein [K16682]
wtip (130563311): LIM domain-containing protein [K16682]
nf2a (130545752): merlin [K16684]
nf2b (130570014): merlin [K16684]
wwc1 (130569961): protein KIBRA [K16685]
sav1 (130559231): scaffold protein salvador [K16686]
yap1 (130562660): transcriptional coactivator YAP1 [K16687]
wwtr1 (130548420): WW domain-containing transcription regulator protein 1 [K16820]
zgc:172136 (130558820): FERM domain-containing protein 1 [K16821]
frmd6 (130559373): FERM domain-containing protein 6 [K16822]

The pathway described above: Hippo signaling pathway - multiple species - Triplophysa rosa
KEGG pathway tros04392
Class: Environmental Information Processing > Signal transduction

Hippo signaling pathways control diverse aspects of cell proliferation, survival, and morphogenesis in eukaryotes. The core organization of these networks is conserved over a billion years of evolution, with related forms described in animals and fungi. In Drosophila and mammals, Hippo/MST co-operate with Mats/Mob1 and Salvador/WW45 to activate Warts/LATS, which negatively regulates Yorkie/YAP. Yorkie/YAP interact with Scalloped/TEAD to promote gene transcriptions and control organ size through the balance between cell proliferation and apoptosis. In C. elegans, WTS-1 YAP-1 EGL-44 axis is conserved and regulates thermotolerance and healthy lifespan. In S. cerevisiae, the LATS-related Dbf2 or Dbf20 kinase in complex with Mob1 controls mitotic exit and cytokinesis, and the Hippo/MST family of kinases, STE-20, modulates Tec1, the putative yeast TEAD ortholog.
